Organism: Micromonas pusilla CCMP1545
Source: MpusillaCyc enzyme list, placed on PMN pathways by enzyme name (computationally predicted pathway/genome database)
The source copy stores no step order; order and directions below are inferred from shared metabolites.

Steps:
1. L-glutamate + H+ => 4-aminobutanoate + CO2 (EC 4.1.1.15)
   enzyme: glutamate decarboxylase A, encoded by MICPUC2.GENEWISE1.C_30884
2. 4-aminobutanoate + 2-oxoglutarate => succinate semialdehyde + L-glutamate (EC 2.6.1.19)
   enzyme: 4-aminobutyrate aminotransferase, encoded by MICPUC2.PM.C_SCAFFOLD_1000068
3. succinate semialdehyde + H2O + NAD+ => succinate + NADH + 2 H+ (EC 1.2.1.24)
   enzyme: succinate semialdehyde dehydrogenase (NAD+), encoded by E_GW1.6.398.1, MICPUC2.GENEWISE1PLUS.C_80003, MICPUC2.GW1.6.343.1, MICPUC2.GW1.11.108.1, GENEWISE1.C_4_T20263, E_GW1.3.607.1
   enzyme: succinate-semialdehyde dehydrogenase, encoded by GENEWISE1PLUS.C_5_T10310
4. 2 L-glutamate + 2 oxidized ferredoxin [iron-sulfur] cluster <=> 2-oxoglutarate + L-glutamine + 2 reduced ferredoxin [iron-sulfur] cluster + 2 H+ (EC 1.4.7.1)
   enzyme: glutamate dehydrogenase (ferredoxin), encoded by _PG.C_SCAFFOLD_15000099

Genes (10): MICPUC2.GENEWISE1.C_30884, MICPUC2.PM.C_SCAFFOLD_1000068, E_GW1.6.398.1, GENEWISE1PLUS.C_5_T10310, MICPUC2.GENEWISE1PLUS.C_80003, MICPUC2.GW1.6.343.1, MICPUC2.GW1.11.108.1, GENEWISE1.C_4_T20263, E_GW1.3.607.1, _PG.C_SCAFFOLD_15000099

Pathway name: GABA shunt II

Identifier: PWY-8346
Pathway class: 4-Aminobutanoate Degradation; L-glutamate Degradation
Sub-pathways: 4-aminobutanoate degradation I
Expected taxonomic range: Viridiplantae; Cyanobacteriota
